Folate biosynthesis in Jutongia huaianensis
Subsystem of 2763668.3 (emmamglass/ProbioticsAndWomensHealth), a genome-scale metabolic model of Jutongia huaianensis. It holds 14 reactions and 11 genes.
The model file names no subsystems; reactions are grouped by the subsystem or pathway that their identifiers have in BiGG, VMH, KEGG or MetaCyc, so a group may be only a fragment of its pathway.
The model names genes by KEGG entries, such as anr:Ana3638_20105. These are probably homologs, not this organism's own genes.

1. Gtp 8,9-Hydrolase (rxn00302_c), EC 3.5.4.16
   H2O + GTP -> Formamidopyrimidine nucleoside triphosphate + H+  (cytosol)
   Genes: anr:Ana3638_20105

2. Formamidopyrimidine Nucleoside Triphosphate Amidohydrolase (rxn03419_c), EC 3.5.4.16
   H2O + Formamidopyrimidine nucleoside triphosphate <-> 2,5-Diaminopyrimidine nucleoside triphosphate + Formate + H+  (cytosol)
   Genes: anr:Ana3638_20105

3. 2,5-Diaminopyrimidine Nucleoside Triphosphate Mutase (rxn03421_c), EC 3.5.4.16
   2,5-Diaminopyrimidine nucleoside triphosphate <-> 2,5-Diamino-6-(5'-triphosphoryl-3',4'-trihydroxy-2'-oxopentyl)- amino-4-oxopyrimidine  (cytosol)
   Genes: anr:Ana3638_20105

4. 2-Amino-4-Hydroxy-6-(Erythro-1,2,3-Trihydroxypropyl) Dihydropteridine Triphosphate Hydrolase (rxn03174_c), EC 3.5.4.16
   2,5-Diamino-6-(5'-triphosphoryl-3',4'-trihydroxy-2'-oxopentyl)- amino-4-oxopyrimidine -> 7,8-Dihydroneopterin 3'-triphosphate + H2O  (cytosol)
   Genes: anr:Ana3638_20105

5. 2-Amino-4-Hydroxy-6-(Erythro-1,2,3-Trihydroxypropyl) Dihydropteridine Triphosphate Lyase (rxn02986_c), EC 4.2.3.12
   7,8-Dihydroneopterin 3'-triphosphate <-> 6-Pyruvoyltetrahydropterin + Triphosphate  (cytosol)
   Genes: eel:EUBELI_20445 or pbk:Back11_39430

6. 7,8-Dihydroneopterin 3'-Triphosphate Acetaldehyde-Lyase (6-Carboxy-5,6,7,8-Tetrahydropterin And Triphosphate-Forming) (rxn16806_c), EC 4.1.2.50
   H2O + 7,8-Dihydroneopterin 3'-triphosphate <-> 2-amino-4-oxo-3,4,5,6,7,8-hexahydropteridine-6-carboxylate + H+ + Acetaldehyde + Triphosphate  (cytosol)
   Genes: eel:EUBELI_20445 or pbk:Back11_39430

7. 2-Amino-4-Hydroxy-6-(Erythro-1,2,3-Trihydroxypropyl) Dihydropteridine Triphosphate Phosphohydrolase (Alkaline Optimum) (rxn03167_c), EC 3.1.3.1
   3 H2O + 7,8-Dihydroneopterin 3'-triphosphate -> 3 Phosphate + 2 H+ + Dihydroneopterin  (cytosol)
   Genes: pmo:Pmob_1448

8. Dihydroneopterin Aldolase (rxn30368_c), EC 4.1.2.25
   Dihydroneopterin <-> Glycolaldehyde + 6-hydroxymethyl dihydropterin  (cytosol)
   Genes: blau:DQQ01_06710

9. 2-amino-4-hydroxy-6-hydroxymethyldihydropteridine diphosphokinase (rxn30396_c), EC 2.7.6.3
   6-hydroxymethyl dihydropterin + ATP <-> 2-Amino-4-hydroxy-6-hydroxymethyl-7-8-dihydropteridinediphosphate + AMP + 2 H+  (cytosol)
   Genes: blau:DQQ01_06710 or mfv:Mfer_0488 or mmad:MMJJ_04060

10. (2-amino-4-hydroxy-7,8-dihydropteridin-6-yl)methyl-diphosphate:4-aminobenzoate 2-amino-4-hydroxydihydropteridine-6-methenyltransferase (rxn30380_c), EC 2.5.1.15
   ABEE + 2-Amino-4-hydroxy-6-hydroxymethyl-7-8-dihydropteridinediphosphate -> Dihydropteroate + PPi  (cytosol)
   Genes: mfun:GXM21_05470

11. 2-Amino-4-hydroxy-6-hydroxymethyl-7,8-dihydropteridine:4- (rxn30369_c), EC 2.5.1.15
   ABEE + 6-hydroxymethyl dihydropterin <-> H2O + Dihydropteroate  (cytosol)
   Genes: mfun:GXM21_05470

12. 7,8-dihydrofolate synthetase (rxn19488_c), EC 6.3.2.12, 6.3.2.17
   ATP + L-Glutamate + Dihydropteroate -> ADP + Phosphate + H+ + Dihydrofolate  (cytosol)
   Genes: hsd:SD1D_1589

13. Molybdenum Cofactor Biosynthesis Protein 1 (rxn24829_c), EC 4.1.99.18
   H2O + GTP -> 8-amino-2,12,12-trihydroxy-4,4a,5a,6,9,10,11,11a,12,12a-decahydro-[1,3,2]dioxaphosphinino[4',5':5,6]pyrano[3,2-g]pteridine 2-oxide + PPi + H+  (cytosol)
   Genes: tphg:FUT81_11845

14. Aminodeoxychorismate Synthase (rxn20499_c), EC 2.6.1.85
   L-Glutamine + Chorismate <-> ADC + L-Glutamate  (cytosol)
   Genes: hco:LOKO_02855

Genes: blau:DQQ01_06710, mfv:Mfer_0488, mmad:MMJJ_04060, mfun:GXM21_05470, anr:Ana3638_20105, eel:EUBELI_20445, pbk:Back11_39430, hsd:SD1D_1589, pmo:Pmob_1448, tphg:FUT81_11845, hco:LOKO_02855